L-arginine biosynthesis in Nitratireductor pacificus pht-3B

Class: Amino-acid biosynthesis. Proteins placed by automatic annotation (unreviewed entries).

Sub-pathway: N(2)-acetyl-L-ornithine from L-glutamate
Step 1 of 4: amino-acid N-acetyltransferase (EC 2.3.1.1); glutamate N-acetyltransferase (EC 2.3.1.35). Genes: argJ (NA2_15978, K2LJ63)
  L-glutamate + acetyl-CoA = N-acetyl-L-glutamate + CoA + H(+) [RHEA:24292]
  N(2)-acetyl-L-ornithine + L-glutamate = N-acetyl-L-glutamate + L-ornithine [RHEA:15349]
Step 2 of 4: acetylglutamate kinase (EC 2.7.2.8). Genes: argB (NA2_02794, K2MTK8)
  N-acetyl-L-glutamate + ATP = N-acetyl-L-glutamyl 5-phosphate + ADP [RHEA:14629]
Step 3 of 4: N-acetyl-gamma-glutamyl-phosphate reductase (EC 1.2.1.38). Genes: argC (NA2_03242, K2MDI1)
  N-acetyl-L-glutamate 5-semialdehyde + phosphate + NADP(+) = N-acetyl-L-glutamyl 5-phosphate + NADPH + H(+) [RHEA:21588]
Step 4 of 4: acetylornithine transaminase (EC 2.6.1.11). Genes: argD (NA2_05156, K2MDB7)
  N(2)-acetyl-L-ornithine + 2-oxoglutarate = N-acetyl-L-glutamate 5-semialdehyde + L-glutamate [RHEA:18049]

Sub-pathway: carbamoyl phosphate from bicarbonate
Step 1 of 1: carbamoyl-phosphate synthase (glutamine-hydrolyzing) (EC 6.3.5.5). Genes: carA (NA2_15052, K2MAK4)
  hydrogencarbonate + L-glutamine + 2 ATP + H2O = carbamoyl phosphate + L-glutamate + 2 ADP + phosphate + 2 H(+) [RHEA:18633]
  L-glutamine + H2O = L-glutamate + NH4(+) [RHEA:15889]
Step 1 of 1: carbamoyl-phosphate synthase (glutamine-hydrolyzing) (EC 6.3.5.5); carbamoyl-phosphate synthase (ammonia) (EC 6.3.4.16). Genes: carB (NA2_15102, K2MAL9)
  hydrogencarbonate + L-glutamine + 2 ATP + H2O = carbamoyl phosphate + L-glutamate + 2 ADP + phosphate + 2 H(+) [RHEA:18633]
  hydrogencarbonate + NH4(+) + 2 ATP = carbamoyl phosphate + 2 ADP + phosphate + 2 H(+) [RHEA:18029]

Sub-pathway: L-arginine from L-ornithine and carbamoyl phosphate
Step 2 of 3: argininosuccinate synthase (EC 6.3.4.5). Genes: argG (NA2_09743, K2ME67)
  L-citrulline + L-aspartate + ATP = 2-(N(omega)-L-arginino)succinate + AMP + diphosphate + H(+) [RHEA:10932]
Step 3 of 3: argininosuccinate lyase (EC 4.3.2.1). Genes: NA2_06907 (K2LPJ4), argH (NA2_16118, K2MKL9)
  2-(N(omega)-L-arginino)succinate = fumarate + L-arginine [RHEA:24020]
